# Sphingolipid metabolism - Astur gentilis (Northern goshawk)
KEGG pathway agen00600
Organism: Astur gentilis (Northern goshawk) (Eukaryotes > Animals > Birds > Accipitriformes)
Genes are placed on KEGG's reference pathway by orthology. The organism may not use every step.
Only part of this genome's gene assignments is listed here.
Class: Metabolism > Lipid metabolism

## Sphingosine biosynthesis (module M00099, complete in this genome)
(1) Palmitoyl-CoA => 3-Dehydrosphinganine. Palmitoyl-CoA + L-Serine <=> 3-Dehydrosphinganine + CoA + CO2 (R01281, EC 2.3.1.50). Catalysed by serine palmitoyltransferase: SPTLC3 (126039007), SPTLC2 (126049257).
(2) 3-Dehydrosphinganine => Sphinganine. Sphinganine + NADP+ <=> 3-Dehydrosphinganine + NADPH + H+ (R02978, EC 1.1.1.102). Catalysed by 3-dehydrosphinganine reductase: KDSR (126048613).
(3) Sphinganine => Dihydroceramide. Acyl-CoA + Sphinganine <=> CoA + Dihydroceramide (R06517, EC 2.3.1.291, 2.3.1.297, 2.3.1.298, 2.3.1.299). Catalysed by sphingoid base N-stearoyltransferase: CERS1 (126042098); sphingoid base N-palmitoyltransferase: CERS6 (126043408), CERS5 (126046295); very-long-chain ceramide synthase: CERS2 (126040316), 126042158; very-long-chain ceramide synthase / ultra-long-chain ceramide synthase: CERS3 (126043385).
(4) Dihydroceramide => N-Acylsphingosine. Dihydroceramide + 2 Ferrocytochrome b5 + Oxygen + 2 H+ <=> N-Acylsphingosine + 2 Ferricytochrome b5 + 2 H2O (R06519, EC 1.14.19.17). Catalysed by sphingolipid 4-desaturase/C4-monooxygenase: DEGS2 (126050707), DEGS1 (126052677).
(5) N-Acylsphingosine => Sphingosine. N-Acylsphingosine + H2O <=> Fatty acid + Sphingosine (R01494, EC 3.5.1.23). Catalysed by alkaline ceramidase: ACER2 (126036586), ACER1 (126041976); acid ceramidase: ASAH1 (126037467); neutral ceramidase: 126042669.

## Lactosylceramide biosynthesis (module M00066, complete in this genome)
(1) N-Acylsphingosine => Glucosylceramide. UDP-glucose + N-Acylsphingosine <=> UDP + Glucosylceramide (R01497, EC 2.4.1.80). Catalysed by ceramide glucosyltransferase: UGCG (126036412).
(2) Glucosylceramide => Lactosylceramide. Glucosylceramide + UDP-alpha-D-galactose <=> Lactosylceramide + UDP (R03354, EC 2.4.1.274). Catalysed by beta-1,4-galactosyltransferase 6: B4GALT6 (126047162); beta-1,4-galactosyltransferase 5: B4GALT5 (126045484).

## Sphingosine degradation (module M00100, complete in this genome)
(1) Sphingosine => Sphingosine 1-phosphate. Sphingosine + ATP <=> Sphingosine 1-phosphate + ADP (R01926, EC 2.7.1.91). Catalysed by sphingosine kinase: SPHK2 (126035035), SPHK1 (126044038).
(2) Sphingosine 1-phosphate => Ethanolamine phosphate. Sphingosine 1-phosphate <=> Ethanolamine phosphate + Hexadecenal (R06516, EC 4.1.2.27). Catalysed by sphinganine-1-phosphate aldolase: SGPL1 (126043106).

## Sulfoglycolipids biosynthesis, ceramide/1-alkyl-2-acylglycerol => sulfatide/seminolipid (module M00067, complete in this genome)
(1) N-Acylsphingosine => Galactosylceramide. UDP-alpha-D-galactose + N-Acylsphingosine <=> UDP + Galactosylceramide (R01500, EC 2.4.1.47). Catalysed by ceramide galactosyltransferase: 126042735, UGT8 (126044880).
(2) Galactosylceramide => Sulfatide. 3'-Phosphoadenylyl sulfate + Galactosylceramide <=> Adenosine 3',5'-bisphosphate + Sulfatide (R04017, EC 2.8.2.11). Catalysed by galactosylceramide sulfotransferase: GAL3ST1 (126040199).
(3) New starting compound: 1-Alkyl-2-acylglycerol => Galactosyl-1-alkyl-2-acylglycerol. 1-Alkyl-2-acylglycerol + UDP-alpha-D-galactose <=> Galactosyl-1-alkyl-2-acylglycerol + UDP (R10804, EC 2.4.1.47). Catalysed by ceramide galactosyltransferase: 126042735, UGT8.
(4) Galactosyl-1-alkyl-2-acylglycerol => Seminolipid. 3'-Phosphoadenylyl sulfate + Galactosyl-1-alkyl-2-acylglycerol <=> Adenosine 3',5'-bisphosphate + Seminolipid (R10805, EC 2.8.2.11). Catalysed by galactosylceramide sulfotransferase: GAL3ST1.

## Further reactions
* Dihydroceramide => Sphinganine. Dihydroceramide + H2O <=> Fatty acid + Sphinganine (R06518, EC 3.5.1.23). Catalysed by dihydroceramidase: ACER3 (126048514); acid ceramidase: ASAH1; neutral ceramidase: 126042669.
* Sphinganine => Sphinganine 1-phosphate. ATP + Sphinganine <=> ADP + Sphinganine 1-phosphate (R02976, EC 2.7.1.91). Catalysed by sphingosine kinase: SPHK2, SPHK1.
* Sphinganine 1-phosphate => Ethanolamine phosphate. Sphinganine 1-phosphate <=> Ethanolamine phosphate + Hexadecanal (R02464, EC 4.1.2.27). Catalysed by sphinganine-1-phosphate aldolase: SGPL1.
* Sphinganine 1-phosphate => Sphinganine. Sphinganine 1-phosphate + H2O <=> Sphinganine + Orthophosphate (R06520, EC 3.1.3.4). Catalysed by phospholipid phosphatase: PLPP1 (126036450), PLPP2 (126041762), PLPP3 (126042391); sphingosine-1-phosphate phosphatase 1: SGPP1 (126050671); sphingosine-1-phosphate phosphotase 2: SGPP2 (126039893).
* Phytoceramide => Phytosphingosine. Phytoceramide + H2O <=> Fatty acid + Phytosphingosine (R06528, EC 3.5.1.23). Catalysed by acid ceramidase: ASAH1; neutral ceramidase: 126042669.
* N-Acylsphingosine => Ceramide 1-phosphate. ATP + N-Acylsphingosine <=> ADP + Ceramide 1-phosphate (R01495, EC 2.7.1.138). Catalysed by ceramide kinase: CERK (126044380).
* Ceramide 1-phosphate => N-Acylsphingosine. Ceramide 1-phosphate + H2O <=> N-Acylsphingosine + Orthophosphate (R06522, EC 3.1.3.4). Catalysed by phospholipid phosphatase: PLPP1, PLPP2, PLPP3; sphingosine-1-phosphate phosphatase 1: SGPP1; sphingosine-1-phosphate phosphotase 2: SGPP2.
* Galactosylceramide => N-Acylsphingosine. Galactosylceramide + H2O <=> D-Galactose + N-Acylsphingosine (R03617, EC 3.2.1.46). Catalysed by galactosylceramidase: GALC (126050552).
* Sphingomyelin => N-Acylsphingosine. Sphingomyelin + H2O <=> N-Acylsphingosine + Choline phosphate (R02541, EC 3.1.4.12). Catalysed by sphingomyelin phosphodiesterase: SMPD1 (126048356); sphingomyelin phosphodiesterase 2: SMPD2 (126052454); sphingomyelin phosphodiesterase 3: SMPD3 (126040611); sphingomyelin phosphodiesterase 4: SMPD4 (126040867); ectonucleotide pyrophosphatase/phosphodiesterase family member 7: ENPP7 (126044106).
* N-Acylsphingosine <=> Sphingomyelin. N-Acylsphingosine + Phosphatidylcholine <=> Sphingomyelin + 1,2-Diacyl-sn-glycerol (R08969, EC 2.7.8.27). Catalysed by sphingomyelin synthase / ceramide phosphoethanolamine synthase / phosphatidylethanolamine phospholipase C: SGMS1 (126042674), SGMS2 (126044962).
* N-Acylsphingosine => Ceramide phosphoethanolamine. Phosphatidylethanolamine + N-Acylsphingosine <=> Ceramide phosphoethanolamine + 1,2-Diacyl-sn-glycerol (R13541, EC 2.7.8.48). Catalysed by sphingomyelin synthase / ceramide phosphoethanolamine synthase / phosphatidylethanolamine phospholipase C: SGMS1, SGMS2; ceramide phosphoethanolamine synthase / phosphatidylethanolamine phospholipase C: SAMD8 (126043152).
* Digalactosylceramide => Galactosylceramide. Digalactosylceramide + H2O <=> Galactosylceramide + D-Galactose (R04019, EC 3.2.1.22). Catalysed by alpha-galactosidase: GLA (126050345).
* Sulfatide => Galactosylceramide. Sulfatide + H2O <=> Galactosylceramide + Sulfate (R04856, EC 3.1.6.8). Catalysed by arylsulfatase A: ARSA (126044255).
* Digalactosylceramide => Digalactosylceramide sulfate. 3'-Phosphoadenylyl sulfate + Digalactosylceramide <=> Adenosine 3',5'-bisphosphate + Digalactosylceramide sulfate (R05105, EC 2.8.2.11). Catalysed by galactosylceramide sulfotransferase: GAL3ST1.
* Sphingosine => N-Acylsphingosine. Acyl-CoA + Sphingosine <=> CoA + N-Acylsphingosine (R01496, EC 2.3.1.291, 2.3.1.297, 2.3.1.298, 2.3.1.299). Catalysed by sphingoid base N-stearoyltransferase: CERS1; sphingoid base N-palmitoyltransferase: CERS6, CERS5; very-long-chain ceramide synthase: CERS2, 126042158; very-long-chain ceramide synthase / ultra-long-chain ceramide synthase: CERS3.
* Sphingosine => Psychosine. UDP-alpha-D-galactose + Sphingosine <=> UDP + Psychosine (R01928, EC 2.4.1.47). Catalysed by ceramide galactosyltransferase: 126042735, UGT8.
* Psychosine => Sphingosine. Psychosine + H2O <=> D-Galactose + Sphingosine (R13179, EC 3.2.1.46). Catalysed by galactosylceramidase: GALC.
* Glucosylceramide => N-Acylsphingosine. Glucosylceramide + H2O <=> D-Glucose + N-Acylsphingosine (R01498, EC 3.2.1.45). Catalysed by glucosylceramidase: 126041057, 126041058; non-lysosomal glucosylceramidase: 126036242, 126036244, 126036246, 126036247, 126036249, 126036250, 126036252, 126036253, 126036255, GBA2 (126036260).
* Lactosylceramide => Glucosylceramide. Lactosylceramide + H2O <=> Glucosylceramide + D-Galactose (R03355, EC 3.2.1.23). Catalysed by beta-galactosidase: GLB1 (126045762).
* Lactosylceramide => Lactosylceramide sulfate. 3'-Phosphoadenylyl sulfate + Lactosylceramide <=> Adenosine 3',5'-bisphosphate + Lactosylceramide sulfate (R12960, EC 2.8.2.11). Catalysed by galactosylceramide sulfotransferase: GAL3ST1.
* Lactosylceramide sulfate => Lactosylceramide. Lactosylceramide sulfate + H2O <=> Lactosylceramide + Sulfate (R12961, EC 3.1.6.8). Catalysed by arylsulfatase A: ARSA.
* Lactosylceramide sulfate => Gangliotriaosylceramide-II3 sulfate. UDP-N-acetyl-D-galactosamine + Lactosylceramide sulfate <=> UDP + Gangliotriaosylceramide-II3 sulfate (R12962, EC 2.4.1.92). Catalysed by (N-Acetylneuraminyl)-galactosylglucosylceramide N-acetylgalactosaminyltransferase: B4GALNT1 (126037399).
* Gangliotriaosylceramide-II3 sulfate => Lactosylceramide sulfate. Gangliotriaosylceramide-II3 sulfate + H2O <=> Lactosylceramide sulfate + N-Acetyl-D-galactosamine (R12963, EC 3.2.1.52). Catalysed by hexosaminidase: HEXB (126035772), HEXA (126043846).
* Sphingosine 1-phosphate => Sphingosine. Sphingosine 1-phosphate + H2O <=> Sphingosine + Orthophosphate (R06521, EC 3.1.3.4). Catalysed by phospholipid phosphatase: PLPP1, PLPP2, PLPP3; sphingosine-1-phosphate phosphatase 1: SGPP1; sphingosine-1-phosphate phosphotase 2: SGPP2.
* GM4 => Galactosylceramide. Galactosylceramide + N-Acetylneuraminate <=> GM4 + H2O (R04018, EC 3.2.1.18). Catalysed by sialidase-1: NEU1 (126034977); sialidase-2/3/4: NEU4 (126039328), NEU2 (126039825), NEU3 (126048407).
* Globoside => alpha-D-Galactosyl-(1->4)-beta-D-galactosyl-(1->4)-beta-D-glucosyl-(1<->1)-ceramide. alpha-D-Galactosyl-(1->4)-beta-D-galactosyl-(1->4)-beta-D-glucosyl-(1<->1)-ceramide + N-Acetyl-D-galactosamine <=> Globoside + H2O (R04184, EC 3.2.1.52). Catalysed by hexosaminidase: HEXB, HEXA.
* alpha-D-Galactosyl-(1->4)-beta-D-galactosyl-(1->4)-beta-D-glucosyl-(1<->1)-ceramide => Lactosylceramide. alpha-D-Galactosyl-(1->4)-beta-D-galactosyl-(1->4)-beta-D-glucosyl-(1<->1)-ceramide + H2O <=> D-Galactose + Lactosylceramide (R03618, EC 3.2.1.22). Catalysed by alpha-galactosidase: GLA.
* D-Galactosyl-N-acetyl-D-galactosaminyl-(N-acetylneuraminyl)-D-galactosyl-D-glucosylceramide => N-Acetyl-D-galactosaminyl-(N-acetylneuraminyl)-D-galactosyl-D-glucosylceramide. D-Galactosyl-N-acetyl-D-galactosaminyl-(N-acetylneuraminyl)-D-galactosyl-D-glucosylceramide + H2O <=> N-Acetyl-D-galactosaminyl-(N-acetylneuraminyl)-D-galactosyl-D-glucosylceramide + D-Galactose (R04633, EC 3.2.1.23). Catalysed by beta-galactosidase: GLB1.
* N-Acetyl-D-galactosaminyl-(N-acetylneuraminyl)-D-galactosyl-D-glucosylceramide => GM3. N-Acetyl-D-galactosaminyl-(N-acetylneuraminyl)-D-galactosyl-D-glucosylceramide + H2O <=> GM3 + N-Acetyl-D-galactosamine (R04586, EC 3.2.1.52). Catalysed by hexosaminidase: HEXB, HEXA.
* GM3 => Lactosylceramide. Lactosylceramide + N-Acetylneuraminate <=> GM3 + H2O (R03491, EC 3.2.1.18). Catalysed by sialidase-1: NEU1; sialidase-2/3/4: NEU4, NEU2, NEU3.
* GA1 => GA2. GA1 + H2O <=> GA2 + D-Galactose (R05112, EC 3.2.1.23). Catalysed by beta-galactosidase: GLB1.
* GA2 => Lactosylceramide. GA2 + H2O <=> Lactosylceramide + N-Acetyl-D-galactosamine (R03492, EC 3.2.1.52). Catalysed by hexosaminidase: HEXB, HEXA.
* D-Glucosylsphingosine => Sphingosine. D-Glucosylsphingosine + H2O <=> D-Glucose + Sphingosine (R13178, EC 3.2.1.45). Catalysed by glucosylceramidase: 126041057, 126041058; non-lysosomal glucosylceramidase: 126036242, 126036244, 126036246, 126036247, 126036249, 126036250, 126036252, 126036253, 126036255, GBA2.

## Other genes on the map
* PSAP (126042618): prosaposin isoform X1 [K12382]
* 126042734: prosaposin-like isoform X1 [K12382]
* GM2A (126051084): ganglioside GM2 activator [K12383]

## Modules complete in this genome
* Lactosylceramide biosynthesis (M00066)
* Sphingosine biosynthesis (M00099)
* Sphingosine degradation (M00100)
* Sulfoglycolipids biosynthesis, ceramide/1-alkyl-2-acylglycerol => sulfatide/seminolipid (M00067)
* Ceramide biosynthesis (M00094)
